# O-Antigen nucleotide sugar biosynthesis - Euwallacea similis
KEGG pathway esim00541
Organism: Euwallacea similis (Eukaryotes > Animals > Insects > Coleoptera)
Genes are placed on KEGG's reference pathway by orthology. The organism may not use every step.
Class: Metabolism > Glycan biosynthesis and metabolism

[GDP-L-Fuc biosynthesis, GDP-Man => GDP-L-Fuc (module M01016, complete in this genome)]
1. GDP-mannose => GDP-4-dehydro-6-deoxy-D-mannose. GDP-mannose <=> GDP-4-dehydro-6-deoxy-D-mannose + H2O (R00888, EC 4.2.1.47). Catalysed by GDPmannose 4,6-dehydratase: Gmd (136415566).
2. GDP-4-dehydro-6-deoxy-D-mannose => GDP-L-fucose. GDP-L-fucose + NADP+ <=> GDP-4-dehydro-6-deoxy-D-mannose + NADPH + H+ (R05692, EC 1.1.1.271). Catalysed by GDP-L-fucose synthase: Gmer (136419284).

[Further reactions]
  UDP-glucose => UDP-glucuronate. UDP-glucose + H2O + 2 NAD+ <=> UDP-glucuronate + 2 NADH + 2 H+ (R00286, EC 1.1.1.22). Catalysed by UDPglucose 6-dehydrogenase: sgl (136411629).
  N-Acetyl-D-mannosamine 6-phosphate <=> N-Acetylneuraminate 9-phosphate. N-Acetylneuraminate 9-phosphate + Orthophosphate <=> N-Acetyl-D-mannosamine 6-phosphate + Phosphoenolpyruvate + H2O (R04435, EC 2.5.1.56, 2.5.1.57). Catalysed by sialic acid synthase: NANS (136414094).
  N-Acetylneuraminate 9-phosphate => N-Acetylneuraminate. N-Acetylneuraminate 9-phosphate + H2O <=> N-Acetylneuraminate + Orthophosphate (R01805, EC 3.1.3.29). Catalysed by N-acylneuraminate-9-phosphatase: 136419674.
  D-Mannose 6-phosphate => 3-Deoxy-D-glycero-D-galacto-non-2-ulopyranosonate 9-phosphate. Phosphoenolpyruvate + D-Mannose 6-phosphate + H2O <=> 3-Deoxy-D-glycero-D-galacto-non-2-ulopyranosonate 9-phosphate + Orthophosphate (R11439, EC 2.5.1.132). Catalysed by sialic acid synthase: NANS.
  D-Mannose 1-phosphate <=> GDP-mannose. GTP + D-Mannose 1-phosphate <=> Diphosphate + GDP-mannose (R00885, EC 2.7.7.13). Catalysed by mannose-1-phosphate guanylyltransferase: Gmppa (136414036), Gmppb (136416969).
  Ferricytochrome b5 => Ferrocytochrome b5. NADH + 2 Ferricytochrome b5 <=> NAD+ + 2 Ferrocytochrome b5 + H+ (R00100, EC 1.6.2.2). Catalysed by cytochrome-b5 reductase: 136414284, 136416385, 136417865.
  N-Acetylneuraminate => N-Acetyl-D-mannosamine. N-Acetylneuraminate <=> N-Acetyl-D-mannosamine + Pyruvate (R01811, EC 4.1.3.3). Catalysed by N-acetylneuraminate lyase: 136411154, 136416112, 136419915.
  D-Glucose 1-phosphate <=> UDP-glucose. UTP + D-Glucose 1-phosphate <=> Diphosphate + UDP-glucose (R00289, EC 2.7.7.9). Catalysed by UTP--glucose-1-phosphate uridylyltransferase: UGP (136411153).
  N-Acetyl-alpha-D-glucosamine 1-phosphate => UDP-N-acetyl-alpha-D-glucosamine. UTP + N-Acetyl-alpha-D-glucosamine 1-phosphate <=> Diphosphate + UDP-N-acetyl-alpha-D-glucosamine (R00416, EC 2.7.7.23). Catalysed by UDP-N-acetylglucosamine/UDP-N-acetylgalactosamine diphosphorylase: mmy (136409474), 136416493.

[Modules complete in this genome]
  GDP-L-Fuc biosynthesis, GDP-Man => GDP-L-Fuc (M01016)
